# Cell cycle organisation > organellar DNA replication > DNA recombination > Holliday junction resolvase (MOC1)

Organism: Cucumis sativus L.
Source: MapMan bin assignment (PLAZA 5.0)

Genes assigned to this bin (1):
- CsaV3_6G038840

Identifier: 13.5.7.3
Parent bin: Cell cycle organisation > organellar DNA replication > DNA recombination
